Organism: Schrenkiella parvula
Source: MapMan bin assignment (PLAZA 5.0)

Genes assigned to this bin (1):
- Sp7g15190

MapMan bin: Protein modification > methylation > type-II arginine N-methyltransferase (PRMT7)
Identifier: 18.10.3
Parent bin: Protein modification > methylation
